Mycolic acid biosynthesis - Pedobacter cryoconitis
KEGG pathway pcm00074
Organism: Pedobacter cryoconitis (Prokaryotes > Bacteria > Bacteroidota > Pedobacter)
Projected from a reference pathway through KEGG orthologs, so not all of it need apply to this organism.
Class: Metabolism > Lipid metabolism

[Reactions]
Malonyl-CoA + Acyl-carrier protein => Malonyl-[acyl-carrier protein]. Malonyl-CoA + Acyl-carrier protein <=> CoA + Malonyl-[acyl-carrier protein] (R01626, EC 2.3.1.39). Catalysed by [acyl-carrier-protein] S-malonyltransferase: AY601_4382.

[Other genes on the map]
AY601_0168: acyl carrier protein [K02078]
AY601_2495: acyl carrier protein [K02078]
AY601_3526: hypothetical protein [K02078]
AY601_4325: Acyl carrier protein [K02078]
AY601_3311: Fatty acid desaturase [K03921; EC 1.14.19.2, 1.14.19.11, 1.14.19.26]
